IMP biosynthesis via salvage pathway in Formicarius rufipectus

Class: Purine metabolism. Proteins placed by automatic annotation (unreviewed entries).

Sub-pathway: IMP from hypoxanthine
Step 1 of 1: hypoxanthine phosphoribosyltransferase (EC 2.4.2.8). Genes: Prtfdc1 (FORRUF_R08404, A0A7L0NC69)
  IMP + diphosphate = hypoxanthine + 5-phospho-alpha-D-ribose 1-diphosphate [RHEA:17973]
Step 1 of 1: hypoxanthine phosphoribosyltransferase (EC 2.4.2.8). Genes: Hprt1_1 (FORRUF_R00126, A0A7L0P0L8)
  GMP + diphosphate = guanine + 5-phospho-alpha-D-ribose 1-diphosphate [RHEA:25424]
  IMP + diphosphate = hypoxanthine + 5-phospho-alpha-D-ribose 1-diphosphate [RHEA:17973]

Not placed at a step:
Other members. Genes: Ampd2_0 (FORRUF_R08409, A0A7L0N3A9), Ampd3 (FORRUF_R03751, A0A7L0NFY3)
